One subsystem of EMBL GEMs Jonesia quinghaiensis DSM 15701, a genome-scale metabolic model of Jonesia quinghaiensis DSM 15701: 3 reactions and 1 gene.
The model file names no subsystems; reactions are grouped by the subsystem or pathway that their identifiers have in BiGG, VMH, KEGG or MetaCyc, so a group may be only a fragment of its pathway.

1. 4 carboxy 2 hydroxymuconate 6 semialdehyde dehydrogenase, EC 1.2.1.60
   H2O + NAD+ + 2-Hydroxy-5-carboxymethylmuconate-Semialdehyde -> 2 H+ + NADH + 5-Carboxymethyl-2-hydroxymuconate  (cytosol)

2. 5 carboxymethyl 2 hydroxymuconate delta isomerase, EC 5.3.3.10
   5-Carboxymethyl-2-hydroxymuconate -> 5-Carboxy-2-oxohept-3-enedioate  (cytosol)

3. 2-hydroxyhepta-2,4-diene-1,7-dioate isomerase
   2-Hydroxyhepta-2-4-dienedioate <-> 2-Oxohept-3-ene-1,7-dioate  (cytosol)
   Genes: WP_029069353.1

Subsystem: Tyrosine metabolism